Aminosugar metabolism in Bacteroides ovatus ERR1203959
Subsystem of AGORA2 Bacteroides ovatus ERR1203959, a genome-scale metabolic model of Bacteroides ovatus ERR1203959, version 2.01. It holds 20 reactions and 36 genes.

reaction | equation | compartment | EC | gene rule | PMID
ACGALK3: N-acetylgalactosamine kinase (6-phosphate) | N-acetyl-D-galactosamine + ATP => N-Acetyl-D-galactosamine 6-phosphate + ADP + proton | cytosol | 2.7.1.157 | - | -
AGDC2: N-acetylgalactosamine-6-phosphate amidohydrolase | N-Acetyl-D-galactosamine 6-phosphate + Water => Acetate + D-galactosamine-6-phosphate | cytosol | 3.5.1.25 | - | -
GALAM6PDA: Galactosamine-6-phosphate deaminase | D-galactosamine-6-phosphate + Water => Ammonium + D-Tagatose 6-phosphate | cytosol | - | - | -
ACNML: N-Acetylneuraminate lyase | N-acetylneuraminate => N-acetyl-D-mannosamine + Pyruvate | cytosol | 4.1.3.3 | ERR1203959.contigs.RAST.CDS.1510 | -
ACGAM2E: N-Acetylglucosamine 2-Epimerase | N-acetyl-D-glucosamine <=> N-acetyl-D-mannosamine | cytosol | 5.1.3.8 | ERR1203959.contigs.RAST.CDS.2859 or ERR1203959.contigs.RAST.CDS.4019 or ERR1203959.contigs.RAST.CDS.2833 | -
UAG2EMA: UDP-N-acetyl-D-glucosamine 2-epimerase (Hydrolysis) | Water + UDP-N-acetyl-alpha-D-glucosamine(2-) <=> N-acetyl-D-mannosamine + proton + UDP | cytosol | 3.2.1.183, 5.1.3.14, 5.1.3.7 | ERR1203959.contigs.RAST.CDS.4588 or ERR1203959.contigs.RAST.CDS.2371 | -
AHEXASE3: Hexosaminidase | N,N-diacetylchitobiose + Water <=> 2 N-acetyl-D-glucosamine | cytosol | 3.2.1.52 | ERR1203959.contigs.RAST.CDS.78 or ERR1203959.contigs.RAST.CDS.2827 or ERR1203959.contigs.RAST.CDS.3076 or ERR1203959.contigs.RAST.CDS.2689 or ERR1203959.contigs.RAST.CDS.3168 or ERR1203959.contigs.RAST.CDS.2828 or ERR1203959.contigs.RAST.CDS.1686 or ERR1203959.contigs.RAST.CDS.2216 or ERR1203959.contigs.RAST.CDS.1687 or ERR1203959.contigs.RAST.CDS.3430 or ERR1203959.contigs.RAST.CDS.1586 or ERR1203959.contigs.RAST.CDS.1911 | -
ACGAMK: N-Acetylglucosamine Kinase | N-acetyl-D-glucosamine + ATP => N-acetyl-D-glucosamine 6-phosphate(2-) + ADP + proton | cytosol | 2.7.1.59 | - | -
AGDC: N-Acetylglucosamine-6-Phosphate Deacetylase | N-acetyl-D-glucosamine 6-phosphate(2-) + Water => Acetate + D-Glucosamine 6-phosphate | cytosol | 3.5.1.25 | ERR1203959.contigs.RAST.CDS.3171 or ERR1203959.contigs.RAST.CDS.4664 or ERR1203959.contigs.RAST.CDS.4663 | -
G6PDA: Glucosamine-6-Phosphate Deaminase | D-Glucosamine 6-phosphate + Water => D-Fructose 6-phosphate + Ammonium | cytosol | 3.5.99.6 | ERR1203959.contigs.RAST.CDS.4443 or ERR1203959.contigs.RAST.CDS.3172 or ERR1203959.contigs.RAST.CDS.4827 | -
GF6PTA: Glutamine-Fructose-6-Phosphate Transaminase | D-Fructose 6-phosphate + L-glutamine => D-Glucosamine 6-phosphate + L-glutamate | cytosol | 2.6.1.16 | ERR1203959.contigs.RAST.CDS.3482 | -
CDPGHL: CDPglucose 4,6-hydro-lyase | CDPglucose => CDP-4-dehydro-6-deoxy-D-glucose + Water | cytosol | 4.2.1.45 | ERR1203959.contigs.RAST.CDS.3334 | -
HEX10: Hexokinase (D-Glucosamine:ATP) | ATP + D-Glucosamine => ADP + D-Glucosamine 6-phosphate + proton | cytosol | 2.7.1.1, 2.7.1.8 | - | -
UAGDP: UDP-N-Acetylglucosamine Diphosphorylase | N-Acetyl-D-glucosamine 1-phosphate + proton + UTP => Diphosphate + UDP-N-acetyl-alpha-D-glucosamine(2-) | cytosol | 2.7.7.23 | - | -
UAG2E: UDP-N-acetylglucosamine 2-epimerase | UDP-N-acetyl-alpha-D-glucosamine(2-) <=> UDP-N-acetyl-D-mannosamine | cytosol | 5.1.3.14 | ERR1203959.contigs.RAST.CDS.4588 or ERR1203959.contigs.RAST.CDS.2371 | -
UACMAMAT: beta-1,4-N-acetylmannosaminyltransferase | UDP-N-acetyl-D-mannosamine + Undecaprenyl diphospho N-acetyl-glucosamine <=> N-Acetyl-beta-D-mannosaminyl-1,4-N-acetyl-D- glucosaminyldiphosphoundecaprenol + proton + UDP | cytosol | 2.4.1.187 | ERR1203959.contigs.RAST.CDS.877 | -
UAG4E: UDP-N-Acetylglucosamine 4-Epimerase | UDP-N-acetyl-alpha-D-glucosamine(2-) <=> UDP-N-acetyl-D-galactosamine(2-) | cytosol | 5.1.3.7 | ERR1203959.contigs.RAST.CDS.4620 or ERR1203959.contigs.RAST.CDS.3324 or ERR1203959.contigs.RAST.CDS.3966 or ERR1203959.contigs.RAST.CDS.4601 | -
UAGAAT: UDP-N-acetylglucosamine acyltransferase | (R)-3-Hydroxytetradecanoyl-[acyl-carrier protein] + UDP-N-acetyl-alpha-D-glucosamine(2-) <=> acyl carrier protein + UDP-3-O-(3-hydroxytetradecanoyl)-N-acetylglucosamine | cytosol | 2.3.1.129 | ERR1203959.contigs.RAST.CDS.1104 or ERR1203959.contigs.RAST.CDS.2609 | -
UAGCVT_r: UDP-N-acetylglucosamine 1-carboxyvinyltransferase (EC 2.5.1.7) | Phosphoenolpyruvate + UDP-N-acetyl-alpha-D-glucosamine(2-) <=> hydrogenphosphate + UDP-N-acetyl-3-O-(1-carboxyvinyl)-D-glucosamine | cytosol | 2.5.1.7 | ERR1203959.contigs.RAST.CDS.1639 | -
UDPGALM: UDPgalactopyranose mutase | UDP-D-galactose(2-) => UDP-D-galacto-1,4-furanose | cytosol | 5.4.99.9 | ERR1203959.contigs.RAST.CDS.2907 or ERR1203959.contigs.RAST.CDS.863 | -

Genes: ERR1203959.contigs.RAST.CDS.2859, ERR1203959.contigs.RAST.CDS.4019, ERR1203959.contigs.RAST.CDS.2833, ERR1203959.contigs.RAST.CDS.1510, ERR1203959.contigs.RAST.CDS.3171, ERR1203959.contigs.RAST.CDS.4664, ERR1203959.contigs.RAST.CDS.4663, ERR1203959.contigs.RAST.CDS.78, ERR1203959.contigs.RAST.CDS.2827, ERR1203959.contigs.RAST.CDS.3076, ERR1203959.contigs.RAST.CDS.2689, ERR1203959.contigs.RAST.CDS.3168, ERR1203959.contigs.RAST.CDS.2828, ERR1203959.contigs.RAST.CDS.1686, ERR1203959.contigs.RAST.CDS.2216, ERR1203959.contigs.RAST.CDS.1687, ERR1203959.contigs.RAST.CDS.3430, ERR1203959.contigs.RAST.CDS.1586, ERR1203959.contigs.RAST.CDS.1911, ERR1203959.contigs.RAST.CDS.3334, ERR1203959.contigs.RAST.CDS.4443, ERR1203959.contigs.RAST.CDS.3172, ERR1203959.contigs.RAST.CDS.4827, ERR1203959.contigs.RAST.CDS.3482, ERR1203959.contigs.RAST.CDS.877, ERR1203959.contigs.RAST.CDS.4588, ERR1203959.contigs.RAST.CDS.2371, ERR1203959.contigs.RAST.CDS.4620, ERR1203959.contigs.RAST.CDS.3324, ERR1203959.contigs.RAST.CDS.3966, ERR1203959.contigs.RAST.CDS.4601, ERR1203959.contigs.RAST.CDS.1104, ERR1203959.contigs.RAST.CDS.2609, ERR1203959.contigs.RAST.CDS.1639, ERR1203959.contigs.RAST.CDS.2907, ERR1203959.contigs.RAST.CDS.863